A KEGG organism pathway
Organism: Sorghum bicolor (sorghum) (Eukaryotes > Plants > Monocots > Grass family)
Projected from a reference pathway through KEGG orthologs, so not all of it need apply to this organism.

Reactions:
  5-Carboxy-2-pentenoyl-CoA => (3S)-3-Hydroxyadipyl-CoA. 5-Carboxy-2-pentenoyl-CoA + H2O <=> (3S)-3-Hydroxyadipyl-CoA (R06942, EC 4.2.1.17). Catalysed by enoyl-CoA hydratase: 8081070.
  (3S)-3-Hydroxyadipyl-CoA => 3-Oxoadipyl-CoA. (3S)-3-Hydroxyadipyl-CoA + NAD+ <=> 3-Oxoadipyl-CoA + NADH + H+ (R06941, EC 1.1.1.157). Catalysed by 3-hydroxybutyryl-CoA dehydrogenase: 8082390.
  Phenylpyruvate <=> L-Phenylalanine. L-Phenylalanine + 2-Oxoglutarate <=> Phenylpyruvate + L-Glutamate (R00694, EC 2.6.1.1, 2.6.1.5, 2.6.1.9). Catalysed by aspartate aminotransferase, chloroplastic: 110434826; tyrosine aminotransferase: 110435496, 110435653, 8055490, 8058608, 8059342, 8078226; histidinol-phosphate aminotransferase: 8073847; aspartate aminotransferase, cytoplasmic: 110433801; aspartate aminotransferase, mitochondrial: 110435098; bifunctional aspartate aminotransferase and glutamate/aspartate-prephenate aminotransferase: 8062394, 8077154.
  Phenylpyruvate => 2-Hydroxyphenylacetate. Phenylpyruvate + Oxygen <=> 2-Hydroxyphenylacetate + CO2 (R01372, EC 1.13.11.27). Catalysed by 4-hydroxyphenylpyruvate dioxygenase: 8077168, 8084603.
  Phenylpyruvate <=> 2-Hydroxy-3-phenylpropenoate (R01378, EC 5.3.2.1). Catalysed by phenylpyruvate tautomerase: 8055497, 8063823, 8079974.
  2-Phenylacetamide => Phenylacetic acid. 2-Phenylacetamide + H2O <=> Phenylacetic acid + Ammonia (R02540, EC 3.5.1.4). Catalysed by amidase: 8062792, 8079206, 8080676, 8080677, 8080678, 8083454, 8083455.
  L-Phenylalanine => trans-Cinnamate. L-Phenylalanine <=> trans-Cinnamate + Ammonia (R00697, EC 4.3.1.24, 4.3.1.25). Catalysed by phenylalanine ammonia-lyase: 8054283, 8062467, 8066166, 8066167, 8066169, 8066170; phenylalanine/tyrosine ammonia-lyase: 8054282, 8074774.
  L-Phenylalanine => Phenethylamine. L-Phenylalanine <=> Phenethylamine + CO2 (R00699, EC 4.1.1.28). Catalysed by aromatic-L-amino-acid/L-tryptophan decarboxylase: 8057946, 8067546, 8067812, 8067813, 8072417, 8072418.
  Phenethylamine <=> Phenylacetaldehyde. Phenethylamine + Oxygen + H2O <=> Phenylacetaldehyde + Ammonia + Hydrogen peroxide (R02613, EC 1.4.3.21). Catalysed by primary-amine oxidase: 8056374, 8063333, 8068603, 8069427, 8073581, 8081828.

The pathway described above: Phenylalanine metabolism - Sorghum bicolor (sorghum)
KEGG pathway sbi00360
Class: Metabolism > Amino acid metabolism
